glutamate removal from folates

Organism: Mimulus guttatus
Source: MguttatusCyc enzyme list, placed on PMN pathways by enzyme name (computationally predicted pathway/genome database)

Steps:
1. a tetrahydrofolate + n-1 H2O => 5,6,7,8-tetrahydrofolate + n-1 L-glutamate (EC 3.4.19.9; RXN-3741)
   enzyme: Folatepolyglutamate(n), encoded by Migut.M00712, Migut.H02010, Migut.H02016, Migut.H02014, Migut.H02009

Genes (5): Migut.M00712, Migut.H02010, Migut.H02016, Migut.H02014, Migut.H02009

Identifier: PWY-2161B
Pathway class: Folate Biosynthesis
Evidence in the reference record: computational

Summary (from the reference record of this pathway):
General Background Folates are required in a variety of reactions (known as one-carbon metabolism) in both bacterial and mammalian tissues, where they act as carriers of one-carbon units in various oxidation states. These one-carbon units are utilized in the biosynthesis of various cellular components, including glycine, methionine, formylmethionine, thymidylate, pantothenate and purine nucleotides. During folate biosynthesis the enzyme EC 6.3.2.12, dihydrofolate synthase, adds an L-glutamate residue to 7,8-dihydropteroate, resulting in 7,8-dihydrofolate monoglutamate, also known as H2PteGlu1. This molecule in turn is reduced by dihydrofolate reductase to tetrahydropteroyl mono-L-glutamate (tetrahydrofolate, H4PteGlu1, or THF) (see superpathway of tetrahydrofolate biosynthesis and salvage). THF can then be converted to several other folate molecules [PMID 11501996] (see folate transformations I). However, most folate molecules are further modified in cells by successive additions of L-glutamate residues, forming folate polyglutamates (or folylpoly-γ-glutamates) (see folate polyglutamylation). Most of the glutamate residues are added by γ-carboxy-linked polyglutamylation via an amide linkage to the γ-carboxylate group of the folate or folate derivative. Since these isopeptide bonds are different from the more common α-carboxyl-linked amide bonds, they are not hydrolyzed by most peptidases or proteases. About This Pathway As vertebrates are not able to synthesize folate in vivo, they are absolutely dependent on nutritional sources, making folate a vitamin. Food folates exist mainly as the polyglutamylated forms N5-methyl-tetrahydrofolate (N5-methyl-H4PteGlun) and N10-formyl-tetrahydrofolate (N10-formyl-H4PteGlun) [PMID 405403]. In animals, during the absorption of food folates, which are usually polyglutamylated, the folate derivatives are hydrolyzed to a mono-glutamate level prior to transport by the enzyme EC 3.4.19.9, γ-glutamyl hydrolase. The monoglutamylated forms are then metabolized within the enterocyte into N5-methyl-tetrahydropteroyl mono-L-glutamate. This monoglutamyl folate coenzyme is the plasma form of the vitamin [PMID 13906633, 2736319], and is transported to peripheral tissues where it is demethylated by the vitamin B12-dependent EC 2.1.1.13, methionine synthase, to monoglutamyl tetrahydrofolate (H4PteGlu1). γ-Glutamyl hydrolases were characterized from multiple sources, and exhibit either endo- or exopeptidase activity, depending on the organism and tissue of origin [PMID 6547136]. In mammals they are often lysosomal with an acidic pH optimum [PMID 2174100]. The enzyme is often sulfhydryl and zinc dependent [PMID 2867095, 2341911], may be heavily glycosylated [PMID 1150668, 8343522], and has molecular mass between 50 and 150 kDa.
